# Ribosome - Bombilactobacillus folatiphilus
KEGG pathway bfp03010
Organism: Bombilactobacillus folatiphilus (Prokaryotes > Bacteria > Bacilli > Bombilactobacillus)
Genes are placed on KEGG's reference pathway by orthology. The organism may not use every step.
Only part of this genome's gene assignments is listed here.
Class: Genetic Information Processing > Translation

## Genes
- rplA (MOO45_01615): large subunit ribosomal protein L1 [K02863]
- rplJ (MOO45_01620): large subunit ribosomal protein L10 [K02864]
- rplK (MOO45_01610): large subunit ribosomal protein L11 [K02867]
- rplN (MOO45_01365): large subunit ribosomal protein L14 [K02874]
- rplO (MOO45_01410): large subunit ribosomal protein L15 [K02876]
- rplP (MOO45_01350): large subunit ribosomal protein L16 [K02878]
- rplQ (MOO45_01450): large subunit ribosomal protein L17 [K02879]
- rplR (MOO45_01395): large subunit ribosomal protein L18 [K02881]
- rplT (MOO45_02500): large subunit ribosomal protein L20 [K02887]
- rplU (MOO45_05290): large subunit ribosomal protein L21 [K02888]
- rplV (MOO45_01340): large subunit ribosomal protein L22 [K02890]
- rplW (MOO45_01325): large subunit ribosomal protein L23 [K02892]
- rpmA (MOO45_05280): large subunit ribosomal protein L27 [K02899]
- rpmB (MOO45_05180): large subunit ribosomal protein L28 [K02902]
- rpmC (MOO45_01355): large subunit ribosomal protein L29 [K02904]
- rplC (MOO45_01315): large subunit ribosomal protein L3 [K02906]
- rpmD (MOO45_01405): large subunit ribosomal protein L30 [K02907]
- rpmF (MOO45_03730): large subunit ribosomal protein L32 [K02911]
- rpmG (MOO45_02615): large subunit ribosomal protein L33 [K02913]
- rpmH (MOO45_00055): large subunit ribosomal protein L34 [K02914]
- rpmI (MOO45_02495): large subunit ribosomal protein L35 [K02916]
- rpmJ (MOO45_01430): large subunit ribosomal protein L36 [K02919]
- rplD (MOO45_01320): large subunit ribosomal protein L4 [K02926]
- rplE (MOO45_01375): large subunit ribosomal protein L5 [K02931]
- rplF (MOO45_01390): 50S ribosomal protein L6 [K02933]
- rplL (MOO45_01625): large subunit ribosomal protein L7/L12 [K02935]
- rplI (MOO45_08045): large subunit ribosomal protein L9 [K02939]
- rpsA (MOO45_03800): small subunit ribosomal protein S1 [K02945]
- rpsK (MOO45_01440): small subunit ribosomal protein S11 [K02948]
- rpsL (MOO45_01280): small subunit ribosomal protein S12 [K02950]
- rpsM (MOO45_01435): small subunit ribosomal protein S13 [K02952]
- rpsO (MOO45_03635): small subunit ribosomal protein S15 [K02956]
- rpsP (MOO45_05125): small subunit ribosomal protein S16 [K02959]
- rpsQ (MOO45_01360): small subunit ribosomal protein S17 [K02961]
- rpsR (MOO45_00010): small subunit ribosomal protein S18 [K02963]
- rpsS (MOO45_01335): small subunit ribosomal protein S19 [K02965]
- rpsB (MOO45_05070): small subunit ribosomal protein S2 [K02967]
- rpsT (MOO45_03630): small subunit ribosomal protein S20 [K02968]
- rpsU (MOO45_04730): small subunit ribosomal protein S21 [K02970]
- rpsC (MOO45_01345): small subunit ribosomal protein S3 [K02982]
- rpsD (MOO45_03305): small subunit ribosomal protein S4 [K02986]
- rpsE (MOO45_01400): small subunit ribosomal protein S5 [K02988]
- rpsF (MOO45_00020): small subunit ribosomal protein S6 [K02990]
- rpsG (MOO45_01285): small subunit ribosomal protein S7 [K02992]
- rpsH (MOO45_01385): small subunit ribosomal protein S8 [K02994]
- rpsI (MOO45_01480): small subunit ribosomal protein S9 [K02996]
